UMP biosynthesis via salvage pathway in Corynebacterium variabile

Class: Pyrimidine metabolism. Proteins placed by automatic annotation (unreviewed entries).

Sub-pathway: UMP from uracil
Step 1 of 1: uracil phosphoribosyltransferase (EC 2.4.2.9). Genes: upp (CVAR292_00110, A0A120N4S0)
  UMP + diphosphate = 5-phospho-alpha-D-ribose 1-diphosphate + uracil [RHEA:13017]
